Pyridoxine 5'-phosphate biosynthesis in Brevibacterium casei S18

Class: Cofactor biosynthesis. Proteins placed by automatic annotation (unreviewed entries).

Sub-pathway: pyridoxine 5'-phosphate from D-erythrose 4-phosphate
Step 3 of 5: phosphoserine transaminase (EC 2.6.1.52). Genes: serC (C272_04770, K9ANA1)
  O-phospho-L-serine + 2-oxoglutarate = 3-phosphooxypyruvate + L-glutamate [RHEA:14329]
  4-(phosphooxy)-L-threonine + 2-oxoglutarate = (R)-3-hydroxy-2-oxo-4-phosphooxybutanoate + L-glutamate [RHEA:16573]
